AGORA2 Enterococcus faecalis ERR2230129: Squalene and cholesterol synthesis
Organism: Enterococcus faecalis ERR2230129
5 reactions and 5 genes.

1. Hydroxymethylglutaryl CoA synthase, EC 2.3.3.10
   Coenzyme A + proton + Hydroxymethylglutaryl-CoA ⇌ Acetoacetyl-CoA + Acetyl-CoA + Water  (cytosol)
   Genes: ERR2230129.contigs.RAST.CDS.364

2. Mevalonate Kinase (ATP) Cytosol
   ATP + (R)-mevalonate → (R)-5-phosphonatomevalonate(3-) + ADP + proton  (cytosol)
   Genes: ERR2230129.contigs.RAST.CDS.294

3. Phosphomevalonate Kinase, Cytosol
   (R)-5-phosphonatomevalonate(3-) + ATP → (R)-5-Diphosphomevalonate + ADP  (cytosol)
   Genes: ERR2230129.contigs.RAST.CDS.292

4. Diphosphomevalonate Decarboxylase, Cytosol
   (R)-5-Diphosphomevalonate + ATP → ADP + Carbon dioxide + Isopentenyl diphosphate + hydrogenphosphate  (cytosol)
   Genes: ERR2230129.contigs.RAST.CDS.293

5. Isopentenyl-Diphosphate D-Isomerase, EC 5.3.3.2
   Isopentenyl diphosphate ⇌ Dimethylallyl diphosphate  (cytosol)
   Genes: ERR2230129.contigs.RAST.CDS.291